A KEGG organism pathway
Organism: Burkholderia humptydooensis FDAARGOS_899 (Prokaryotes > Bacteria > Betaproteobacteria > Burkholderia)
Derived from the reference map by orthology, which does not show that the pathway is active here.

Reactions:
  Daidzin => Daidzein. Daidzin + H2O <=> Daidzein + beta-D-Glucose (R13051, EC 3.2.1.21). Catalysed by beta-glucosidase: I6G56_06170, I6G56_32390.
  Genistin => Genistein. Genistin + H2O <=> Genistein + beta-D-Glucose (R13052, EC 3.2.1.21). Catalysed by beta-glucosidase: I6G56_06170, I6G56_32390.
  Isoquercitrin => Quercetin. Isoquercitrin + H2O <=> Quercetin + beta-D-Glucose (R13065, EC 3.2.1.21). Catalysed by beta-glucosidase: I6G56_06170, I6G56_32390.
  Naringenin 7-O-beta-D-glucoside => Naringenin. Naringenin 7-O-beta-D-glucoside + H2O <=> Naringenin + beta-D-Glucose (R13081, EC 3.2.1.21). Catalysed by beta-glucosidase: I6G56_06170, I6G56_32390.

The pathway described above: Degradation of flavonoids - Burkholderia humptydooensis FDAARGOS_899
KEGG pathway bhg00946
Class: Metabolism > Biosynthesis of other secondary metabolites

Flavonoids are polyphenolic compounds with the C6-C3-C6 skeleton structure. Natural flavonoids, including their O-glycoside and C-glycoside forms, are synthesized as plant secondary metabolites and thus ubiquitously found in foods of plant origin. Because of the potential health benefits of dietary flavonoids, there has been much interest in characterizing the involvement of gut microbiome and identifying key metabolites and their interactions. For example, equol metabolized from soy products is known to have estrogenic activity.
